MapMan bin: glycolysis > cytosolic branch > phosphofructokinase (PFK)
Species: Physcomitrium patens
Database: MapMan bin assignment (MapMan 3, cosmoss V1.6)
Identifier: 4.1.5
Parent bin: glycolysis > cytosolic branch

Genes assigned to this bin (9):
Pp1s69_13V6.1, Pp1s81_165V6.4, Pp1s81_165V6.2, Pp1s327_30V6.2, Pp1s131_40V6.1, Pp1s282_45V6.1, Pp1s81_165V6.3, Pp1s327_30V6.1, Pp1s81_165V6.1
